Carbohydrate metabolism > sucrose metabolism > degradation > hexokinase
Marchantia polymorpha, MapMan bin assignment (MapMan store resource 538)

Identifier: 3.1.4.3
Parent bin: Carbohydrate metabolism > sucrose metabolism > degradation

Genes assigned to this bin (2):
- mapoly0022s0069
- mapoly0056s0008
